Penicillin and cephalosporin biosynthesis - Candidatus Nitrosymbiomonas proteolyticus
KEGG pathway npy00311
Organism: Candidatus Nitrosymbiomonas proteolyticus (Prokaryotes > Bacteria > Armatimonadota > Nitrosymbiomonas)
The steps and any description are KEGG's general ones. This genome's genes are matched to them by orthology.
Class: Metabolism > Biosynthesis of other secondary metabolites

Penicillins (Penams) and cephalosporins (cephems) are beta-lactam antibiotics containing 6-aminopenicillanate (6-APA) and 7-aminocephalosporanate (7-ACA) nuclei, respectively. 6-APA and 7-ACA are key intermediates for a variety of semisynthetic penicillin and cephalosporin derivatives. Penicillins are produced only by fungi, while cephalosporins (including cephamycins) are produced by fungi and bacteria. Both antibiotics are synthesized from L-2-aminoadipate, L-cysteine and L-valine through a common pathway. It starts with the condensation of these three amino acids by the non-ribosomal peptide synthetase to form the tripeptide delta-(L-2-aminoadipyl)-L-cysteinyl-D-valine (ACV). The linear ACV tripeptide is then converted to bicyclic isopenicillin N by isopenicillin N synthase, in which the beta-lactam ring is formed. Isopenicillin N is the branch point of penicillin and cephalosporin pathways.

Reactions
Cephalosporin C => Deacetylcephalosporin C. Cephalosporin C + H2O <=> Deacetylcephalosporin C + Acetate (R03062, EC 3.1.1.41). Catalysed by cephalosporin-C deacetylase: NPRO_19020.
Penicillin => 6-Aminopenicillanate. Penicillin + H2O <=> Carboxylate + 6-Aminopenicillanate (R02170, EC 3.5.1.11). Catalysed by penicillin G amidase: NPRO_17410.
Penicillin => Penicilloic acid. Penicillin + H2O <=> Penicilloic acid (R06363, EC 3.5.2.6). Catalysed by beta-lactamase class A: NPRO_14890.
